# Kcnj5
Organism: Rattus norvegicus (translated from human by orthology)
Identifier: P48548
Protein name: G protein-activated inward rectifier potassium channel 4

Regulation collected from pathway and interaction resources:
1. Phosphorylation at Ser191 by Prkca [PhosphoSite]